Organism: Calothrix parasitica NIES-267. Proteins placed by automatic annotation (unreviewed entries).

Sub-pathway: N(2)-acetyl-L-ornithine from L-glutamate
Step 1 of 4: amino-acid N-acetyltransferase (EC 2.3.1.1); glutamate N-acetyltransferase (EC 2.3.1.35). Genes: argJ (NIES267_18920, A0A1Z4LME9)
  L-glutamate + acetyl-CoA = N-acetyl-L-glutamate + CoA + H(+) [RHEA:24292]
  N(2)-acetyl-L-ornithine + L-glutamate = N-acetyl-L-glutamate + L-ornithine [RHEA:15349]
Step 2 of 4: acetylglutamate kinase (EC 2.7.2.8). Genes: argB (NIES267_51930, A0A1Z4LWT7)
  N-acetyl-L-glutamate + ATP = N-acetyl-L-glutamyl 5-phosphate + ADP [RHEA:14629]
Step 3 of 4: N-acetyl-gamma-glutamyl-phosphate reductase (EC 1.2.1.38). Genes: argC (NIES267_43890, A0A1Z4LUQ7), argC (NIES267_44160, A0A1Z4LV17)
  N-acetyl-L-glutamate 5-semialdehyde + phosphate + NADP(+) = N-acetyl-L-glutamyl 5-phosphate + NADPH + H(+) [RHEA:21588]
Step 4 of 4: acetylornithine transaminase (EC 2.6.1.11). Genes: argD (NIES267_21950, A0A1Z4LNB3)
  N(2)-acetyl-L-ornithine + 2-oxoglutarate = N-acetyl-L-glutamate 5-semialdehyde + L-glutamate [RHEA:18049]

Sub-pathway: carbamoyl phosphate from bicarbonate
Step 1 of 1: carbamoyl-phosphate synthase (glutamine-hydrolyzing) (EC 6.3.5.5). Genes: carA (NIES267_15050, A0A1Z4LLA5)
  hydrogencarbonate + L-glutamine + 2 ATP + H2O = carbamoyl phosphate + L-glutamate + 2 ADP + phosphate + 2 H(+) [RHEA:18633]
  L-glutamine + H2O = L-glutamate + NH4(+) [RHEA:15889]
Step 1 of 1: carbamoyl-phosphate synthase (glutamine-hydrolyzing) (EC 6.3.5.5); carbamoyl-phosphate synthase (ammonia) (EC 6.3.4.16). Genes: carB (NIES267_64110, A0A1Z4M0B0)
  hydrogencarbonate + L-glutamine + 2 ATP + H2O = carbamoyl phosphate + L-glutamate + 2 ADP + phosphate + 2 H(+) [RHEA:18633]
  hydrogencarbonate + NH4(+) + 2 ATP = carbamoyl phosphate + 2 ADP + phosphate + 2 H(+) [RHEA:18029]

Sub-pathway: L-arginine from L-ornithine and carbamoyl phosphate
Step 2 of 3: argininosuccinate synthase (EC 6.3.4.5). Genes: argG (NIES267_13440, A0A1Z4LKV6)
  L-citrulline + L-aspartate + ATP = 2-(N(omega)-L-arginino)succinate + AMP + diphosphate + H(+) [RHEA:10932]
Step 3 of 3: argininosuccinate lyase (EC 4.3.2.1). Genes: argH (NIES267_50720, A0A1Z4LWG3)
  2-(N(omega)-L-arginino)succinate = fumarate + L-arginine [RHEA:24020]

Pathway: L-arginine biosynthesis (amino-acid biosynthesis) in Calothrix parasitica NIES-267.
